Phospholipid metabolism in Occultella aeris

Class: Lipid metabolism. Proteins placed by automatic annotation (unreviewed entries).

Other members. Genes: pgsA2_1 (HALOF300_03934, A0A7M4DP52), pgsA2_2 (HALOF300_05361, A0A7M4DT59)
